L-valine degradation in Mycolicibacterium austroafricanum

Class: Amino-acid degradation. Proteins placed by automatic annotation (unreviewed entries).

Member: 3-hydroxyisobutyrate dehydrogenase (EC 1.1.1.31). Genes: mmsB_1 (AELLOGFF_03998, A0A5S9QIT2)
  3-hydroxy-2-methylpropanoate + NAD(+) = 2-methyl-3-oxopropanoate + NADH + H(+) [RHEA:17681]
